Ribosome - Acidaminobacterium chupaoyuni
KEGG pathway achy03010
Organism: Acidaminobacterium chupaoyuni (Prokaryotes > Bacteria > Clostridia > Acidaminobacterium)
Genes are placed on KEGG's reference pathway by orthology. The organism may not use every step.
Only part of this genome's gene assignments is listed here.
Class: Genetic Information Processing > Translation

## Genes
* rplK (ACJA3I_10355): large subunit ribosomal protein L11 [K02867]
* rplN (ACJA3I_02620): large subunit ribosomal protein L14 [K02874]
* rplP (ACJA3I_02605): large subunit ribosomal protein L16 [K02878]
* rpmB (ACJA3I_06000): large subunit ribosomal protein L28 [K02902]
* rpmG (ACJA3I_10340): large subunit ribosomal protein L33 [K02913]
* rpmJ (ACJA3I_02695): large subunit ribosomal protein L36 [K02919]
* rpsS (ACJA3I_02590): small subunit ribosomal protein S19 [K02965]
